Regulon: LOC107773390 targets
Species: Nicotiana tabacum
Database: PlantRegMap

Genes with the motif in their promoter (1640):
atpF, atpH, LOC107758905, LOC107759127, LOC107759307, LOC107759328, LOC107759334, LOC107759345, LOC107759348, LOC107759384, LOC107759409, LOC107759427, LOC107759435, LOC107759504, LOC107759602, LOC107759677, LOC107759703, LOC107759706, LOC107759711, LOC107759728, LOC107759774, LOC107759791, LOC107759836, LOC107759847, LOC107759934,
LOC107759999, LOC107760090, LOC107760130, LOC107760179, LOC107760191, LOC107760263, LOC107760303, LOC107760306, LOC107760345, LOC107760351, LOC107760397, LOC107760511, LOC107760521, LOC107760553, LOC107760667, LOC107760834, LOC107760884, LOC107760933, LOC107760981, LOC107760991, LOC107760994, LOC107760995, LOC107761013, LOC107761028, LOC107761057,
LOC107761359, LOC107761391, LOC107761404, LOC107761425, LOC107761443, LOC107761483, LOC107761500, LOC107761505, LOC107761578, LOC107761634, LOC107761667, LOC107761684, LOC107761737, LOC107761740, LOC107761822, LOC107761866, LOC107762023, LOC107762094, LOC107762213, LOC107762225, LOC107762296, LOC107762333, LOC107762396, LOC107762508, LOC107762521,
LOC107762554, LOC107762568, LOC107762569, LOC107762634, LOC107762651, LOC107762653, LOC107762657, LOC107762686, LOC107762794, LOC107762833, LOC107762845, LOC107762900, LOC107763063, LOC107763164, LOC107763215, LOC107763232, LOC107763247, LOC107763380, LOC107763420, LOC107763426, LOC107763487, LOC107763656, LOC107763677, LOC107763704, LOC107763743,
LOC107763761, LOC107763806, LOC107763815, LOC107763822, LOC107763945, LOC107763991, LOC107764008, LOC107764056, LOC107764062, LOC107764083, LOC107764094, LOC107764363, LOC107764365, LOC107764378, LOC107764446, LOC107764526, LOC107764607, LOC107764642, LOC107764669, LOC107764704, LOC107764847, LOC107764856, LOC107764955, LOC107765081, LOC107765167,
LOC107765189, LOC107765261, LOC107765263, LOC107765289, LOC107765351, LOC107765407, LOC107765533, LOC107765625, LOC107765645, LOC107765686, LOC107765764, LOC107765790, LOC107765947, LOC107765976, LOC107766026, LOC107766071, LOC107766078, LOC107766088, LOC107766102, LOC107766231, LOC107766235, LOC107766295, LOC107766366, LOC107766372, LOC107766466,
LOC107766471, LOC107766478, LOC107766480, LOC107766483, LOC107766519, LOC107766529, LOC107766611, LOC107766664, LOC107766698, LOC107766700, LOC107766749, LOC107766761, LOC107766891, LOC107766918, LOC107767168, LOC107767238, LOC107767241, LOC107767378, LOC107767381, LOC107767387, LOC107767390, LOC107767567, LOC107767639, LOC107767675, LOC107767746,
LOC107767758, LOC107767786, LOC107767837, LOC107767865, LOC107767885, LOC107767909, LOC107767925, LOC107767928, LOC107767940, LOC107767974, LOC107768000, LOC107768112, LOC107768142, LOC107768146, LOC107768198, LOC107768277, LOC107768397, LOC107768424, LOC107768425, LOC107768449, LOC107768480, LOC107768506, LOC107768517, LOC107768524, LOC107768615,
LOC107768634, LOC107768662, LOC107768666, LOC107768697, LOC107768795, LOC107768797, LOC107768811, LOC107768823, LOC107768841, LOC107768891, LOC107768953, LOC107769016, LOC107769068, LOC107769078, LOC107769142, LOC107769198, LOC107769300, LOC107769304, LOC107769326, LOC107769371, LOC107769382, LOC107769427, LOC107769439, LOC107769546, LOC107769551,
LOC107769653, LOC107769670, LOC107769733, LOC107769757, LOC107769771, LOC107769795, LOC107769814, LOC107769831, LOC107769866, LOC107769871, LOC107769896, LOC107769913, LOC107770012, LOC107770051, LOC107770077, LOC107770103, LOC107770118, LOC107770126, LOC107770163, LOC107770191, LOC107770258, LOC107770338, LOC107770394, LOC107770429, LOC107770438,
LOC107770458, LOC107770477, LOC107770510, LOC107770555, LOC107770605, LOC107770629, LOC107770630, LOC107770640, LOC107770653, LOC107770659, LOC107770685, LOC107770789, LOC107770846, LOC107770885, LOC107770945, LOC107771011, LOC107771027, LOC107771030, LOC107771034, LOC107771092, LOC107771108, LOC107771128, LOC107771152, LOC107771168, LOC107771174,
LOC107771191, LOC107771197, LOC107771262, LOC107771356, LOC107771359, LOC107771387, LOC107771392, LOC107771445, LOC107771446, LOC107771497, LOC107771573, LOC107771617, LOC107771668, LOC107771806, LOC107771817, LOC107771820, LOC107771880, LOC107771902, LOC107772000, LOC107772030, LOC107772032, LOC107772052, LOC107772060, LOC107772170, LOC107772193,
LOC107772194, LOC107772235, LOC107772248, LOC107772355, LOC107772372, LOC107772485, LOC107772504, LOC107772506, LOC107772610, LOC107772633, LOC107772832, LOC107772964, LOC107772968, LOC107772987, LOC107773026, LOC107773091, LOC107773137, LOC107773315, LOC107773445, LOC107773451, LOC107773484, LOC107773507, LOC107773609, LOC107773614, LOC107773621,
LOC107773637, LOC107773670, LOC107773686, LOC107773690, LOC107773735, LOC107773778, LOC107773782, LOC107773790, LOC107773915, LOC107774035, LOC107774213, LOC107774253, LOC107774317, LOC107774339, LOC107774392, LOC107774404, LOC107774477, LOC107774493, LOC107774531, LOC107774539, LOC107774560, LOC107774596, LOC107774601, LOC107774610, LOC107774625,
LOC107774721, LOC107774777, LOC107774811, LOC107774949, LOC107774965, LOC107775087, LOC107775089, LOC107775093, LOC107775152, LOC107775159, LOC107775198, LOC107775349, LOC107775364, LOC107775443, LOC107775581, LOC107775585, LOC107775642, LOC107775646, LOC107775705, LOC107775724, LOC107775844, LOC107775852, LOC107775883, LOC107775917, LOC107775992,
LOC107776086, LOC107776091, LOC107776104, LOC107776268, LOC107776306, LOC107776316, LOC107776388, LOC107776425, LOC107776653, LOC107776698, LOC107776820, LOC107776840, LOC107776841, LOC107776883, LOC107776919, LOC107776929, LOC107777013, LOC107777036, LOC107777054, LOC107777078, LOC107777158, LOC107777159, LOC107777189, LOC107777222, LOC107777242,
LOC107777287, LOC107777290, LOC107777303, LOC107777395, LOC107777424, LOC107777522, LOC107777591, LOC107777601, LOC107777606, LOC107777622, LOC107777698, LOC107777809, LOC107777866, LOC107777900, LOC107777972, LOC107777991, LOC107777994, LOC107777997, LOC107778057, LOC107778424, LOC107778456, LOC107778501, LOC107778508, LOC107778556, LOC107778568,
LOC107778604, LOC107778684, LOC107778743, LOC107778792, LOC107778848, LOC107778930, LOC107779061, LOC107779065, LOC107779134, LOC107779141, LOC107779169, LOC107779184, LOC107779208, LOC107779402, LOC107779413, LOC107779439, LOC107779470, LOC107779484, LOC107779525, LOC107779558, LOC107779564, LOC107779600, LOC107779729, LOC107779737, LOC107779753,
LOC107779834, LOC107779850, LOC107779856, LOC107779859, LOC107779897, LOC107779965, LOC107779977, LOC107779980, LOC107779995, LOC107780076, LOC107780180, LOC107780190, LOC107780227, LOC107780238, LOC107780255, LOC107780388, LOC107780390, LOC107780419, LOC107780509, LOC107780512, LOC107780557, LOC107780558, LOC107780579, LOC107780622, LOC107780651,
LOC107780653, LOC107780764, LOC107780784, LOC107780786, LOC107780789, LOC107780863, LOC107780921, LOC107780999, LOC107781113, LOC107781127, LOC107781153, LOC107781156, LOC107781280, LOC107781399, LOC107781412, LOC107781434, LOC107781533, LOC107781573, LOC107781584, LOC107781609, LOC107781684, LOC107781687, LOC107781710, LOC107781730, LOC107781791,
LOC107781804, LOC107781813, LOC107781912, LOC107781985, LOC107782023, LOC107782028, LOC107782042, LOC107782071, LOC107782110, LOC107782121, LOC107782168, LOC107782222, LOC107782256, LOC107782281, LOC107782293, LOC107782320, LOC107782343, LOC107782450, LOC107782600, LOC107782630, LOC107782728, LOC107782736, LOC107782773, LOC107782778, LOC107782797,
LOC107783030, LOC107783032, LOC107783215, LOC107783221, LOC107783224, LOC107783225, LOC107783248, LOC107783262, LOC107783280, LOC107783308, LOC107783350, LOC107783366, LOC107783407, LOC107783535, LOC107783545, LOC107783676, LOC107783772, LOC107783815, LOC107783865, LOC107783869, LOC107783943, LOC107784036, LOC107784133, LOC107784191, LOC107784193,
LOC107784234, LOC107784236, LOC107784395, LOC107784500, LOC107784584, LOC107784611, LOC107784670, LOC107784719, LOC107784734, LOC107784775, LOC107784815, LOC107784865, LOC107784898, LOC107784939, LOC107785010, LOC107785089, LOC107785186, LOC107785200, LOC107785231, LOC107785251, LOC107785333, LOC107785390, LOC107785428, LOC107785442, LOC107785470,
LOC107785573, LOC107785575, LOC107785602, LOC107785802, LOC107785964, LOC107785965, LOC107786122, LOC107786218, LOC107786233, LOC107786245, LOC107786278, LOC107786284, LOC107786290, LOC107786450, LOC107786550, LOC107786552, LOC107786620, LOC107786655, LOC107786739, LOC107786792, LOC107786807, LOC107786820, LOC107786825, LOC107786826, LOC107786963,
LOC107787006, LOC107787023, LOC107787085, LOC107787092, LOC107787129, LOC107787168, LOC107787200, LOC107787369, LOC107787370, LOC107787472, LOC107787482, LOC107787497, LOC107787505, LOC107787516, LOC107787538, LOC107787548, LOC107787604, LOC107787606, LOC107787664, LOC107787693, LOC107787933, LOC107787935, LOC107787946, LOC107787955, LOC107787997,
LOC107788056, LOC107788058, LOC107788064, LOC107788098, LOC107788114, LOC107788200, LOC107788295, LOC107788345, LOC107788349, LOC107788351, LOC107788465, LOC107788498, LOC107788500, LOC107788531, LOC107788554, LOC107788611, LOC107788653, LOC107788779, LOC107788839, LOC107788842, LOC107788853, LOC107788912, LOC107788944, LOC107788984, LOC107789074,
LOC107789093, LOC107789103, LOC107789128, LOC107789135, LOC107789153, LOC107789173, LOC107789213, LOC107789360, LOC107789566, LOC107789610, LOC107789656, LOC107789670, LOC107789819, LOC107789875, LOC107789888, LOC107789911, LOC107789917, LOC107789959, LOC107789984, LOC107790015, LOC107790110, LOC107790114, LOC107790145, LOC107790250, LOC107790287,
LOC107790355, LOC107790358, LOC107790398, LOC107790450, LOC107790461, LOC107790479, LOC107790511, LOC107790519, LOC107790521, LOC107790536, LOC107790616, LOC107790625, LOC107790714, LOC107790753, LOC107790773, LOC107790782, LOC107790799, LOC107791076, LOC107791162, LOC107791166, LOC107791260, LOC107791273, LOC107791281, LOC107791296, LOC107791329,
LOC107791508, LOC107791549, LOC107791691, LOC107791723, LOC107791725, LOC107791740, LOC107791843, LOC107791889, LOC107791912, LOC107791979, LOC107791983, LOC107792072, LOC107792079, LOC107792107, LOC107792147, LOC107792148, LOC107792149, LOC107792161, LOC107792279, LOC107792286, LOC107792287, LOC107792293, LOC107792314, LOC107792347, LOC107792351,
LOC107792357, LOC107792398, LOC107792479, LOC107792484, LOC107792528, LOC107792593, LOC107792728, LOC107792768, LOC107792808, LOC107792841, LOC107792863, LOC107792961, LOC107793008, LOC107793021, LOC107793072, LOC107793171, LOC107793192, LOC107793216, LOC107793243, LOC107793288, LOC107793341, LOC107793424, LOC107793499, LOC107793503, LOC107793512,
LOC107793544, LOC107793548, LOC107793611, LOC107793659, LOC107793663, LOC107793671, LOC107793674, LOC107793779, LOC107793800, LOC107793960, LOC107793982, LOC107793989, LOC107794006, LOC107794058, LOC107794082, LOC107794131, LOC107794241, LOC107794242, LOC107794313, LOC107794379, LOC107794481, LOC107794499, LOC107794512, LOC107794525, LOC107794536,
LOC107794723, LOC107794731, LOC107794785, LOC107794837, LOC107794856, LOC107794867, LOC107794868, LOC107794869, LOC107794921, LOC107794926, LOC107794940, LOC107794955, LOC107794967, LOC107794994, LOC107795021, LOC107795030, LOC107795069, LOC107795076, LOC107795108, LOC107795135, LOC107795187, LOC107795226, LOC107795268, LOC107795375, LOC107795424,
LOC107795457, LOC107795480, LOC107795481, LOC107795534, LOC107795567, LOC107795603, LOC107795647, LOC107795650, LOC107795681, LOC107795690, LOC107795709, LOC107795808, LOC107795817, LOC107795826, LOC107795868, LOC107795870, LOC107795927, LOC107795979, LOC107796010, LOC107796172, LOC107796225, LOC107796263, LOC107796291, LOC107796292, LOC107796316,
LOC107796327, LOC107796395, LOC107796433, LOC107796459, LOC107796465, LOC107796477, LOC107796506, LOC107796562, LOC107796564, LOC107796600, LOC107796621, LOC107796657, LOC107796675, LOC107796707, LOC107796743, LOC107796745, LOC107796760, LOC107796779, LOC107796793, LOC107796817, LOC107796874, LOC107796937, LOC107797010, LOC107797058, LOC107797108,
LOC107797256, LOC107797259, LOC107797301, LOC107797421, LOC107797466, LOC107797537, LOC107797562, LOC107797646, LOC107797652, LOC107797700, LOC107797782, LOC107797827, LOC107797897, LOC107797929, LOC107797969, LOC107798056, LOC107798114, LOC107798145, LOC107798260, LOC107798392, LOC107798412, LOC107798526, LOC107798607, LOC107798634, LOC107798647,
LOC107798718, LOC107798746, LOC107798760, LOC107798783, LOC107798789, LOC107798837, LOC107799003, LOC107799023, LOC107799239, LOC107799248, LOC107799270, LOC107799354, LOC107799378, LOC107799408, LOC107799492, LOC107799499, LOC107799513, LOC107799515, LOC107799530, LOC107799546, LOC107799577, LOC107799582, LOC107799592, LOC107799599, LOC107799687,
LOC107799715, LOC107799730, LOC107799743, LOC107799775, LOC107799825, LOC107799868, LOC107799902, LOC107799932, LOC107799939, LOC107799998, LOC107800083, LOC107800162, LOC107800301, LOC107800333, LOC107800366, LOC107800377, LOC107800434, LOC107800478, LOC107800496, LOC107800660, LOC107800672, LOC107800744, LOC107800759, LOC107800789, LOC107800834,
LOC107801051, LOC107801057, LOC107801083, LOC107801084, LOC107801118, LOC107801179, LOC107801196, LOC107801212, LOC107801294, LOC107801372, LOC107801451, LOC107801464, LOC107801663, LOC107801666, LOC107801725, LOC107801727, LOC107801781, LOC107801806, LOC107801809, LOC107801883, LOC107801949, LOC107801987, LOC107801992, LOC107802029, LOC107802132,
LOC107802182, LOC107802187, LOC107802201, LOC107802242, LOC107802272, LOC107802280, LOC107802314, LOC107802455, LOC107802469, LOC107802502, LOC107802503, LOC107802520, LOC107802637, LOC107802658, LOC107802679, LOC107802727, LOC107802766, LOC107802777, LOC107802793, LOC107802799, LOC107802801, LOC107802907, LOC107802933, LOC107802937, LOC107802975,
LOC107803041, LOC107803124, LOC107803222, LOC107803298, LOC107803414, LOC107803483, LOC107803485, LOC107803532, LOC107803645, LOC107803702, LOC107803713, LOC107803780, LOC107803795, LOC107803884, LOC107803885, LOC107803891, LOC107803920, LOC107803926, LOC107803987, LOC107804015, LOC107804118, LOC107804135, LOC107804155, LOC107804173, LOC107804268,
LOC107804308, LOC107804342, LOC107804383, LOC107804454, LOC107804465, LOC107804466, LOC107804506, LOC107804556, LOC107804585, LOC107804733, LOC107804758, LOC107805015, LOC107805058, LOC107805135, LOC107805141, LOC107805207, LOC107805231, LOC107805268, LOC107805297, LOC107805303, LOC107805368, LOC107805388, LOC107805428, LOC107805488, LOC107805665,
LOC107805719, LOC107805863, LOC107805903, LOC107806038, LOC107806142, LOC107806180, LOC107806238, LOC107806240, LOC107806271, LOC107806331, LOC107806338, LOC107806434, LOC107806450, LOC107806634, LOC107806661, LOC107806679, LOC107806748, LOC107806768, LOC107806778, LOC107806786, LOC107806813, LOC107806839, LOC107806848, LOC107806858, LOC107806962,
LOC107806986, LOC107807029, LOC107807204, LOC107807236, LOC107807301, LOC107807336, LOC107807446, LOC107807508, LOC107807586, LOC107807587, LOC107807599, LOC107807612, LOC107807631, LOC107807641, LOC107807735, LOC107807793, LOC107807848, LOC107807920, LOC107808000, LOC107808088, LOC107808095, LOC107808134, LOC107808171, LOC107808274, LOC107808455,
LOC107808505, LOC107808600, LOC107808677, LOC107808735, LOC107808748, LOC107808853, LOC107808863, LOC107808907, LOC107808916, LOC107808917, LOC107808929, LOC107809009, LOC107809046, LOC107809051, LOC107809087, LOC107809119, LOC107809131, LOC107809220, LOC107809245, LOC107809287, LOC107809346, LOC107809457, LOC107809507, LOC107809525, LOC107809538,
LOC107809561, LOC107809571, LOC107809587, LOC107809633, LOC107809662, LOC107809708, LOC107809711, LOC107809751, LOC107809779, LOC107809785, LOC107809825, LOC107809889, LOC107809892, LOC107809893, LOC107810026, LOC107810075, LOC107810143, LOC107810219, LOC107810239, LOC107810250, LOC107810321, LOC107810420, LOC107810517, LOC107810533, LOC107810534,
LOC107810562, LOC107810604, LOC107810605, LOC107810665, LOC107810775, LOC107810783, LOC107810816, LOC107810914, LOC107810992, LOC107810997, LOC107811083, LOC107811103, LOC107811161, LOC107811195, LOC107811424, LOC107811469, LOC107811506, LOC107811575, LOC107811579, LOC107811641, LOC107811642, LOC107811721, LOC107811783, LOC107811812, LOC107811846,
LOC107811850, LOC107811868, LOC107811924, LOC107811945, LOC107811970, LOC107812013, LOC107812020, LOC107812032, LOC107812058, LOC107812194, LOC107812206, LOC107812289, LOC107812301, LOC107812303, LOC107812420, LOC107812481, LOC107812500, LOC107812512, LOC107812624, LOC107812662, LOC107812668, LOC107812731, LOC107812770, LOC107812784, LOC107812874,
LOC107812893, LOC107812905, LOC107812917, LOC107813047, LOC107813089, LOC107813101, LOC107813118, LOC107813129, LOC107813168, LOC107813186, LOC107813196, LOC107813199, LOC107813244, LOC107813283, LOC107813312, LOC107813378, LOC107813499, LOC107813581, LOC107813596, LOC107813675, LOC107813694, LOC107813705, LOC107813750, LOC107813782, LOC107813873,
LOC107813894, LOC107813925, LOC107814062, LOC107814078, LOC107814172, LOC107814328, LOC107814418, LOC107814512, LOC107814607, LOC107814625, LOC107814629, LOC107814667, LOC107814685, LOC107814701, LOC107814725, LOC107814768, LOC107814773, LOC107814792, LOC107814802, LOC107814847, LOC107814923, LOC107814988, LOC107814993, LOC107814994, LOC107815037,
LOC107815080, LOC107815202, LOC107815218, LOC107815240, LOC107815282, LOC107815351, LOC107815423, LOC107815563, LOC107815628, LOC107815859, LOC107815929, LOC107815933, LOC107816090, LOC107816149, LOC107816294, LOC107816296, LOC107816346, LOC107816348, LOC107816364, LOC107816371, LOC107816374, LOC107816439, LOC107816448, LOC107816499, LOC107816548,
LOC107816559, LOC107816641, LOC107816643, LOC107816670, LOC107816676, LOC107816773, LOC107816820, LOC107816888, LOC107816905, LOC107816907, LOC107816941, LOC107816958, LOC107816992, LOC107816993, LOC107817011, LOC107817051, LOC107817053, LOC107817060, LOC107817066, LOC107817075, LOC107817083, LOC107817104, LOC107817188, LOC107817265, LOC107817347,
LOC107817349, LOC107817465, LOC107817489, LOC107817536, LOC107817597, LOC107817673, LOC107817748, LOC107817766, LOC107817783, LOC107817807, LOC107818008, LOC107818010, LOC107818039, LOC107818069, LOC107818109, LOC107818121, LOC107818295, LOC107818301, LOC107818325, LOC107818394, LOC107818419, LOC107818447, LOC107818461, LOC107818463, LOC107818556,
LOC107818560, LOC107818768, LOC107818822, LOC107818833, LOC107818894, LOC107818924, LOC107818954, LOC107818988, LOC107819021, LOC107819024, LOC107819157, LOC107819168, LOC107819244, LOC107819292, LOC107819299, LOC107819379, LOC107819389, LOC107819393, LOC107819410, LOC107819416, LOC107819437, LOC107819505, LOC107819685, LOC107819695, LOC107819713,
LOC107819776, LOC107819831, LOC107819845, LOC107819932, LOC107820000, LOC107820016, LOC107820089, LOC107820096, LOC107820119, LOC107820215, LOC107820442, LOC107820580, LOC107820703, LOC107820759, LOC107820765, LOC107820855, LOC107820858, LOC107821015, LOC107821024, LOC107821055, LOC107821083, LOC107821087, LOC107821091, LOC107821108, LOC107821111,
LOC107821133, LOC107821188, LOC107821214, LOC107821229, LOC107821258, LOC107821307, LOC107821337, LOC107821342, LOC107821350, LOC107821380, LOC107821420, LOC107821482, LOC107821485, LOC107821521, LOC107821550, LOC107821589, LOC107821604, LOC107821662, LOC107821737, LOC107821880, LOC107821935, LOC107821953, LOC107822006, LOC107822016, LOC107822072,
LOC107822109, LOC107822111, LOC107822205, LOC107822281, LOC107822293, LOC107822325, LOC107822328, LOC107822350, LOC107822415, LOC107822542, LOC107822559, LOC107822565, LOC107822569, LOC107822596, LOC107822608, LOC107822658, LOC107822685, LOC107822697, LOC107822716, LOC107822744, LOC107822809, LOC107822849, LOC107822854, LOC107822867, LOC107822897,
LOC107822958, LOC107823044, LOC107823108, LOC107823116, LOC107823167, LOC107823176, LOC107823244, LOC107823262, LOC107823269, LOC107823302, LOC107823419, LOC107823453, LOC107823465, LOC107823541, LOC107823553, LOC107823560, LOC107823572, LOC107823792, LOC107823820, LOC107823880, LOC107823961, LOC107823964, LOC107823996, LOC107823999, LOC107824029,
LOC107824069, LOC107824095, LOC107824228, LOC107824285, LOC107824332, LOC107824344, LOC107824354, LOC107824546, LOC107824549, LOC107824591, LOC107824605, LOC107824638, LOC107824651, LOC107824740, LOC107824752, LOC107824815, LOC107824995, LOC107825114, LOC107825117, LOC107825140, LOC107825163, LOC107825165, LOC107825182, LOC107825231, LOC107825274,
LOC107825291, LOC107825374, LOC107825388, LOC107825434, LOC107825463, LOC107825479, LOC107825634, LOC107825641, LOC107825656, LOC107825704, LOC107825782, LOC107825835, LOC107825849, LOC107825855, LOC107825864, LOC107825921, LOC107825961, LOC107826161, LOC107826205, LOC107826315, LOC107826469, LOC107826473, LOC107826475, LOC107826620, LOC107826800,
LOC107826848, LOC107826926, LOC107826930, LOC107826982, LOC107827023, LOC107827031, LOC107827032, LOC107827071, LOC107827085, LOC107827136, LOC107827362, LOC107827448, LOC107827475, LOC107827509, LOC107827542, LOC107827562, LOC107827668, LOC107827700, LOC107827710, LOC107827739, LOC107827745, LOC107827844, LOC107827868, LOC107827886, LOC107828029,
LOC107828092, LOC107828112, LOC107828122, LOC107828151, LOC107828156, LOC107828171, LOC107828188, LOC107828263, LOC107828360, LOC107828384, LOC107828393, LOC107828493, LOC107828501, LOC107828507, LOC107828562, LOC107828573, LOC107828613, LOC107828622, LOC107828628, LOC107828642, LOC107828655, LOC107828669, LOC107828706, LOC107828710, LOC107828727,
LOC107828766, LOC107828811, LOC107828818, LOC107828823, LOC107828852, LOC107828901, LOC107828966, LOC107829074, LOC107829148, LOC107829167, LOC107829189, LOC107829194, LOC107829233, LOC107829244, LOC107829322, LOC107829343, LOC107829394, LOC107829398, LOC107829410, LOC107829425, LOC107829451, LOC107829453, LOC107829455, LOC107829470, LOC107829479,
LOC107829551, LOC107829567, LOC107829640, LOC107829711, LOC107829757, LOC107829818, LOC107829832, LOC107829841, LOC107829900, LOC107829927, LOC107829936, LOC107829941, LOC107830006, LOC107830101, LOC107830154, LOC107830167, LOC107830191, LOC107830245, LOC107830285, LOC107830312, LOC107830319, LOC107830355, LOC107830451, LOC107830454, LOC107830533,
LOC107830540, LOC107830631, LOC107830648, LOC107830671, LOC107830726, LOC107830814, LOC107830874, LOC107830884, LOC107830932, LOC107830992, LOC107831018, LOC107831065, LOC107831070, LOC107831091, LOC107831146, LOC107831184, LOC107831242, LOC107831264, LOC107831277, LOC107831313, LOC107831382, LOC107831455, LOC107831476, LOC107831570, LOC107831596,
LOC107831636, LOC107831649, LOC107831944, LOC107832103, LOC107832181, LOC107832190, LOC107832211, LOC107832226, LOC107832418, LOC107832458, LOC107832484, LOC107832502, LOC107832551, LOC107832579, LOC107832615, LOC107832648, LOC107832671, LOC107832673, LOC107832703, LOC107832769, LOC107832790, NitaCp025, orf122b, orf158, TRNAA-UGC,
TRNAD-GUC, TRNAE-UUC, TRNAF-GAA, TRNAI-UAU, TRNAK-UUU, TRNAL-UAA, TRNAM-CAU, TRNAN-GUU, TRNAP-CGG, TRNAR-UCG, TRNAR-UCU, TRNAS-CGA, TRNAT-UGU, trnR, trnT
